Chlorophyll biosynthesis in Pontixanthobacter aestiaquae

Class: Porphyrin-containing compound metabolism. Proteins placed by automatic annotation (unreviewed entries).

Member: magnesium-protoporphyrin IX monomethyl ester (oxidative) cyclase (EC 1.14.13.81). Genes: acsF (GRI35_12565, A0A844ZA68)
  Mg-protoporphyrin IX 13-monomethyl ester + 3 NADPH + 3 O2 + 2 H(+) = 3,8-divinyl protochlorophyllide a + 3 NADP(+) + 5 H2O [RHEA:33235]
Member: 3,8-divinyl protochlorophyllide a 8-vinyl-reductase (NADPH) (EC 1.3.1.75). Genes: GRI35_12750 (A0A844ZEQ3)
  protochlorophyllide a + NADP(+) = 3,8-divinyl protochlorophyllide a + NADPH + H(+) [RHEA:48884]
